EMBL GEMs Arenibacter nanhaiticus CGMCC 1 8863: Glycine, serine, alanine, and threonine metabolism
Organism: Arenibacter nanhaiticus CGMCC 1 8863
3 reactions and 2 genes.
The model file names no subsystems; reactions are grouped by the subsystem or pathway that their identifiers have in BiGG, VMH, KEGG or MetaCyc, so a group may be only a fragment of its pathway.

1. Glycine C acetyltransferase  irreversible (GLYATi), EC 2.3.1.37
   L-2-Amino-3-oxobutanoate + CoA -> Acetyl-CoA + Glycine  (cytosol)
   Genes: WP_072763325.1

2. L-allo-Threonine Aldolase (THRA2i), EC 4.1.2.5
   L-Allo-threonine -> Acetaldehyde + Glycine  (cytosol)
   Genes: WP_072765268.1

3. Threonine aldolase (THRAi), EC 4.1.2.5
   L-Threonine -> Acetaldehyde + Glycine  (cytosol)
   Genes: WP_072765268.1

Genes: WP_072763325.1, WP_072765268.1